Organism: Lederbergia lenta. Proteins placed by automatic annotation (unreviewed entries).

Other members. Genes: moaC (NCTC4824_00774, A0A2X4VSP4)

Pathway: molybdopterin biosynthesis (cofactor biosynthesis) in Lederbergia lenta.
